Amino acid metabolism > biosynthesis > aspartate family > asparagine
Carpinus fangiana, MapMan bin assignment (PLAZA 5.0)

Identifier: 4.1.2.1
Parent bin: Amino acid metabolism > biosynthesis > aspartate family
Child terms with annotated genes: Amino acid metabolism > biosynthesis > aspartate family > asparagine > glutamine-dependent asparagine synthetase (2); Amino acid metabolism > biosynthesis > aspartate family > asparagine > L-asparaginase (1); Amino acid metabolism > biosynthesis > aspartate family > asparagine > asparagine aminotransaminase (2); Amino acid metabolism > biosynthesis > aspartate family > asparagine > omega-amidase (1)

Amino acid metabolism > biosynthesis > aspartate family > asparagine > glutamine-dependent asparagine synthetase (2):
Cfa002664, Cfa011720

Amino acid metabolism > biosynthesis > aspartate family > asparagine > L-asparaginase (1):
- Cfa018054

Amino acid metabolism > biosynthesis > aspartate family > asparagine > asparagine aminotransaminase (2):
- Cfa009835
- Cfa022418

Amino acid metabolism > biosynthesis > aspartate family > asparagine > omega-amidase (1):
- Cfa026457
